Organism: Goekera deserti. Proteins placed by automatic annotation (unreviewed entries).

Sub-pathway: 2-amino-4-hydroxy-6-hydroxymethyl-7,8-dihydropteridine diphosphate from 7,8-dihydroneopterin triphosphate
Step 3 of 4: dihydroneopterin aldolase (EC 4.1.2.25). Genes: folB (G1H19_21225, A0A7K3WLT8)
  7,8-dihydroneopterin = 6-hydroxymethyl-7,8-dihydropterin + glycolaldehyde [RHEA:10540]
Step 4 of 4: 2-amino-4-hydroxy-6-hydroxymethyldihydropteridine diphosphokinase (EC 2.7.6.3). Genes: folK (G1H19_21230, A0A7K3WJ65)
  6-hydroxymethyl-7,8-dihydropterin + ATP = (7,8-dihydropterin-6-yl)methyl diphosphate + AMP + H(+) [RHEA:11412]

Not placed at a step:
Other members. Genes: folP (G1H19_14120, A0A7K3WHD0)

Pathway: tetrahydrofolate biosynthesis (cofactor biosynthesis) in Goekera deserti.
